Methylamine degradation in Desulfoluna butyratoxydans

Class: One-carbon metabolism. Proteins placed by automatic annotation (unreviewed entries).

Other members. Genes: MSL71_18640 (A0A4U8YM36), MSL71_29110 (A0A4U8YNQ3)
